# Homologous recombination - Pseudomonas mosselii
KEGG pathway pmol03440
Organism: Pseudomonas mosselii (Prokaryotes > Bacteria > other Gammaproteobacteria > Pseudomonas)
Derived from the reference map by orthology, which does not show that the pathway is active here.
Only part of this genome's gene assignments is listed here.
Class: Genetic Information Processing > Replication and repair

[Genes]
* pnp (CLJ08_09490): polyribonucleotide nucleotidyltransferase [K00962; EC 2.7.7.8]
* CLJ08_19145: crossover junction endodeoxyribonuclease RuvC [K01159; EC 3.1.21.10]
* CLJ08_12325: DNA polymerase I [K02335; EC 2.7.7.7]
* CLJ08_18775: DNA polymerase III subunit alpha [K02337; EC 2.7.7.7]
* CLJ08_12720: DNA polymerase III subunit beta [K02338; EC 2.7.7.7]
* CLJ08_17950: DNA polymerase III subunit chi [K02339; EC 2.7.7.7]
* CLJ08_15950: DNA polymerase III subunit delta [K02340; EC 2.7.7.7]
* holB (CLJ08_04850): DNA polymerase III subunit delta' [K02341; EC 2.7.7.7]
* CLJ08_04020: DNA polymerase III subunit epsilon [K02342; EC 2.7.7.7]
* CLJ08_14715: 3'-5' exonuclease [K02342; EC 2.7.7.7]
* CLJ08_20965: hypothetical protein [K02343; EC 2.7.7.7]
* CLJ08_15470: single-stranded DNA-binding protein [K03111]
* CLJ08_21290: chromosome segregation protein SMC [K03546]
* CLJ08_21295: exonuclease SbcCD subunit D [K03547]
* CLJ08_19150: Holliday junction branch migration protein RuvA [K03550]
* CLJ08_19155: Holliday junction branch migration DNA helicase RuvB [K03551; EC 5.6.2.4]
* recA (CLJ08_18980): recombinase RecA [K03553]
* CLJ08_18985: recombination regulator RecX [K03565]
* recD (CLJ08_16265): exodeoxyribonuclease V subunit alpha [K03581; EC 3.1.11.5]
* recB (CLJ08_16260): exodeoxyribonuclease V subunit beta [K03582; EC 3.1.11.5]
* recC (CLJ08_16255): exodeoxyribonuclease V subunit gamma [K03583; EC 3.1.11.5]
* CLJ08_07090: DNA repair protein RecO [K03584]
* CLJ08_12715: DNA replication/repair protein RecF [K03629]
* CLJ08_09610: DNA repair protein RecN [K03631]
* recQ (CLJ08_19945): DNA helicase RecQ [K03654; EC 5.6.2.4]
* CLJ08_23440: helicase [K03654; EC 5.6.2.4]
* CLJ08_09220: transcriptional regulator [K03655; EC 5.6.2.4]
* CLJ08_13390: ATP-dependent DNA helicase RecG [K03655; EC 5.6.2.4]
* CLJ08_13155: DNA helicase II [K03657; EC 5.6.2.4]
* CLJ08_14515: primosomal protein N' [K04066; EC 5.6.2.4]
* CLJ08_20975: recombination protein RecR [K06187]
* recJ (CLJ08_18500): single-stranded-DNA-specific exonuclease RecJ [K07462; EC 3.1.-.-]
